Phenazine biosynthesis - Nocardioides coralli
KEGG pathway ncq00405
Organism: Nocardioides coralli (Prokaryotes > Bacteria > Actinomycetota > Nocardioides)
Projected from a reference pathway through KEGG orthologs, so not all of it need apply to this organism.
Class: Metabolism > Biosynthesis of other secondary metabolites

Reactions
  Chorismate => 2-Amino-2-deoxyisochorismate. 2-Amino-2-deoxyisochorismate + L-Glutamate <=> Chorismate + L-Glutamine (R08956, EC 2.6.1.86). Catalysed by 2-amino-4-deoxychorismate synthase: K6T13_16420.
  Chorismate => Anthranilate. Chorismate + L-Glutamine <=> Anthranilate + Pyruvate + L-Glutamate (R00986, EC 4.1.3.27). Catalysed by anthranilate synthase component II: K6T13_16400.
